Pathway: NOD-like receptor signaling pathway - Oenanthe melanoleuca (Eastern black-eared wheatear)
KEGG pathway oma04621
Organism: Oenanthe melanoleuca (Eastern black-eared wheatear) (Eukaryotes > Animals > Birds > Passeriformes)
Derived from the reference map by orthology, which does not show that the pathway is active here.
Class: Organismal Systems > Immune system

Specific families of pattern recognition receptors are responsible for detecting various pathogens and generating innate immune responses. The intracellular NOD-like receptor (NLR) family contains more than 20 members in mammals and plays a pivotal role in the recognition of intracellular ligands. NOD1 and NOD2, two prototypic NLRs, sense the cytosolic presence of the bacterial peptidoglycan fragments that escaped from endosomal compartments, driving the activation of NF-{kappa}B and MAPK, cytokine production and apoptosis. On the other hand, a different set of NLRs induces caspase-1 activation through the assembly of multiprotein complexes called inflammasomes. The activated of caspase-1 regulates maturation of the pro-inflammatory cytokines IL-1B, IL-18 and drives pyroptosis.

## Interactions and regulation (reference wiring, genes placed by orthology)
- SUGT1 activates NOD1.
- NOD1 activates ATG16L1 and RIPK2/130258053 [RIPK2].
- ATG16L1 binds ATG5 and ATG12.
- ATG16L1 activates GABARAPL2 group (GABARAPL2, GABARAPL1, MAP1LC3C, MAP1LC3A, MAP1LC3B).
- ATG12 activates GABARAPL2 group.
- ATG5 binds ATG12.
- ATG5 activates GABARAPL2 group.
- RIPK2/130258053 [RIPK2] activates IKBKG.
- IKBKG binds CHUK/IKBKB.
- CHUK/IKBKB phosphorylates NFKBIA/NFKBIB.
- NFKBIA/NFKBIB dissociates from NFKB1/RELA.
- NFKB1/RELA activates 130266786 [IL1B]/130262009 [IL1B], 130262481 [IL18], IL6, 130252725 [IL8]/130252726 [IL8]/130252727 [IL8] and 130250382 [CAMP]/130250383 [CAMP].
- RIPK2/130258053 [RIPK2] activates TAB1/TAB2/TAB3 and TRAF3.
- TRAF3 activates IKBKE.
- IKBKE binds TBK1 and TANK.
- IKBKE activates IRF7 by phosphorylation.
- IRF7 activates 130265253 [IFNA]/130265549 [IFNB]/130265550 [IFNB].
- TAB1/TAB2/TAB3 binds MAP3K7.
- MAP3K7 activates CHUK/IKBKB, MAPK1, MAPK10/MAPK8/MAPK9 and MAPK13 group (MAPK13, MAPK14, MAPK11, MAPK12) by phosphorylation.
- MAPK1 activates JUN by phosphorylation.
- JUN activates 130266786 [IL1B]/130262009 [IL1B], 130262481 [IL18], IL6, 130252725 [IL8]/130252726 [IL8]/130252727 [IL8] and 130250382 [CAMP]/130250383 [CAMP].
- MAPK13 group activates JUN by phosphorylation.
- MAPK10/MAPK8/MAPK9 activates JUN by phosphorylation.
- SHARPIN/RNF31 activates RIPK2/130258053 [RIPK2] by ubiquitination.
- XIAP activates RIPK2/130258053 [RIPK2] by ubiquitination.
- 130250579 [BIRC2_3] activates RIPK2/130258053 [RIPK2] by ubiquitination.
- CARD9 activates RIPK2/130258053 [RIPK2].
- TRAF2/TRAF5/TRAF6 activates RIPK2/130258053 [RIPK2].
- TNFAIP3 activates RIPK2/130258053 [RIPK2].
- NLRX1 inhibits MAVS.
- MAVS activates TRAF3.
- Calcium cation activates CASR/GPRC6A.
- CASR/GPRC6A activates PLCB1/PLCB4/PLCB2.
- PLCB1/PLCB4/PLCB2 activates D-myo-Inositol 1,4,5-trisphosphate.
- D-myo-Inositol 1,4,5-trisphosphate activates ITPR1/ITPR2/ITPR3.
- ITPR1/ITPR2/ITPR3 activates Calcium cation.
- RNASEL activates DHX33.
- DHX33 binds MAVS.
- MAVS binds MFN1/MFN2.
- 130255261 [CASP8]/130255263 [CASP8] binds FADD.
- TLR4 activates TICAM1 and MYD88.
- TICAM1 activates IRF7.
- MYD88 activates IRAK4.
- IRAK4 binds TRAF6.
- IRAK4 activates IKBKG.
- NFKBIA/NFKBIB activates NFKB1/RELA by dissociation.
- TRAF6 binds IKBKG.
- 130265253 [IFNA]/130265549 [IFNB]/130265550 [IFNB] activates IFNAR1/IFNAR2.
- IFNAR1/IFNAR2 activates JAK1 and TYK2.
- JAK1 binds TYK2.
- JAK1 activates STAT1/STAT2.
- NAMPT activates CYBB.
- CYBB binds 130257716 [CYBA].
- L-Homocysteine activates CYBB.
- TXNIP binds TXN2/130264863 [TXN].
- SUGT1 binds HSP90AB1/HSP90AA1.
- 130254535 [NLRP12] inhibits NFKB1/RELA.
- RHOA activates PKN2.
- STING1 activates TBK1.
- TBK1 activates IRF7 and NFKB1/RELA.
- NFKB1/RELA activates 130265253 [IFNA]/130265549 [IFNB]/130265550 [IFNB].

## Genes
- NOD1 (130250067): nucleotide-binding oligomerization domain-containing protein 1 isoform X1 [K08727]
- 130258053: receptor-interacting serine/threonine-protein kinase 2-like isoform X1 [K08846; EC 2.7.11.1]
- RIPK2 (130249264): receptor-interacting serine/threonine-protein kinase 2 isoform X1 [K08846; EC 2.7.11.1]
- IKBKG (130266109): NF-kappa-B essential modulator isoform X1 [K07210]
- CHUK (130255162): inhibitor of nuclear factor kappa-B kinase subunit alpha [K04467; EC 2.7.11.10]
- IKBKB (130261961): inhibitor of nuclear factor kappa-B kinase subunit beta [K07209; EC 2.7.11.10]
- NFKBIB (130262792): LOW QUALITY PROTEIN: NF-kappa-B inhibitor beta [K02581]
- NFKBIA (130254071): NF-kappa-B inhibitor alpha [K04734]
- NFKB1 (130252126): nuclear factor NF-kappa-B p105 subunit isoform X1 [K02580]
- RELA (130262766): transcription factor p65 isoform X1 [K04735]
- 130266786: interleukin-1 beta-like [K04519]
- 130262009: interleukin-1 beta-like [K04519]
- 130262481: interleukin-18-like isoform X1 [K05482]
- IL6 (130248751): interleukin-6 [K05405]
- 130252725: interleukin-8-like [K10030]
- 130252726: interleukin-8-like [K10030]
- 130252727: interleukin-8-like isoform X1 [K10030]
- 130250382: cathelicidin-2-like isoform X1 [K13916]
- 130250383: cathelicidin-2-like [K13916]
- MAP3K7 (130251001): mitogen-activated protein kinase kinase kinase 7 isoform X1 [K04427; EC 2.7.11.25]
- TAB1 (130263507): TGF-beta-activated kinase 1 and MAP3K7-binding protein 1 [K04403]
- TAB2 (130250537): TGF-beta-activated kinase 1 and MAP3K7-binding protein 2 isoform X1 [K04404]
- TAB3 (130255091): TGF-beta-activated kinase 1 and MAP3K7-binding protein 3 isoform X1 [K12793]
- MAPK1 (130259590): mitogen-activated protein kinase 1 [K04371; EC 2.7.11.24]
- MAPK10 (130252708): mitogen-activated protein kinase 10 isoform X1 [K04440; EC 2.7.11.24]
- MAPK8 (130254720): mitogen-activated protein kinase 8 isoform X1 [K04440; EC 2.7.11.24]
- MAPK9 (130258632): mitogen-activated protein kinase 9 isoform X1 [K04440; EC 2.7.11.24]
- MAPK13 (130263680): mitogen-activated protein kinase 13 [K04441; EC 2.7.11.24]
- MAPK14 (130263682): mitogen-activated protein kinase 14 isoform X1 [K04441; EC 2.7.11.24]
- MAPK11 (130248642): LOW QUALITY PROTEIN: mitogen-activated protein kinase 11 [K04441; EC 2.7.11.24]
- MAPK12 (130248643): mitogen-activated protein kinase 12 [K04441; EC 2.7.11.24]
- JUN (130256017): transcription factor Jun [K04448]
- ATG16L1 (130256815): autophagy-related protein 16-1 isoform X1 [K17890]
- ATG5 (130250699): autophagy protein 5 isoform X1 [K08339]
- ATG12 (130264677): ubiquitin-like protein ATG12 [K08336]
- GABARAPL2 (130266761): gamma-aminobutyric acid receptor-associated protein-like 2 [K08341]
- GABARAPL1 (130261472): gamma-aminobutyric acid receptor-associated protein-like 1 [K08341]
- MAP1LC3C (130250540): microtubule-associated proteins 1A/1B light chain 3C isoform X1 [K10435]
- MAP1LC3A (130261206): microtubule-associated proteins 1A/1B light chain 3A isoform X1 [K10435]
- MAP1LC3B (130257960): microtubule-associated proteins 1A/1B light chain 3B [K10435]
- SUGT1 (130254440): protein SGT1 homolog [K12795]
- SHARPIN (130250284): sharpin isoform X1 [K10630; EC 2.3.2.31]
- RNF31 (130264473): E3 ubiquitin-protein ligase RNF31 isoform X1 [K11974; EC 2.3.2.31]
- XIAP (130253075): E3 ubiquitin-protein ligase XIAP isoform X1 [K04725; EC 2.3.2.27]
- ERBIN (130264825): erbin isoform X1 [K12796]
- 130250579: inhibitor of apoptosis protein-like [K16060]
- TRAF2 (130260219): TNF receptor-associated factor 2 isoform X1 [K03173; EC 2.3.2.27]
- TRAF5 (130251003): TNF receptor-associated factor 5 [K09849]
- TRAF6 (130253546): TNF receptor-associated factor 6 [K03175; EC 2.3.2.27]
- CARD9 (130260282): caspase recruitment domain-containing protein 9 isoform X1 [K12794]
- TNFAIP3 (130251644): tumor necrosis factor alpha-induced protein 3 [K11859; EC 3.4.19.12]
- MAVS (130252064): mitochondrial antiviral-signaling protein [K12648]
- TRAF3 (130254031): TNF receptor-associated factor 3 isoform X1 [K03174]
- TBK1 (130267074): serine/threonine-protein kinase TBK1 isoform X1 [K05410; EC 2.7.11.10]
- IKBKE (130263556): inhibitor of nuclear factor kappa-B kinase subunit epsilon [K07211; EC 2.7.11.10]
- TANK (130255656): TRAF family member-associated NF-kappa-B activator [K12650]
- IRF7 (130253702): interferon regulatory factor 7 isoform X1 [K09447]
- 130265253: interferon omega-1-like [K05414]
- 130265549: interferon-like [K05415]
- 130265550: interferon-like [K05415]
- NLRX1 (130262499): NLR family member X1 isoform X1 [K12653]
- ANTXR2 (130252213): anthrax toxin receptor 2 [K20909]
- ANTXR1 (130261887): LOW QUALITY PROTEIN: anthrax toxin receptor 1 [K20909]
- ANTXRL (130254931): anthrax toxin receptor-like [K20909]
- BCL2 (130249137): apoptosis regulator Bcl-2 [K02161]
- BCL2L1 (130261540): bcl-2-like protein 1 [K04570]
- CTSB (130250789): cathepsin B [K01363; EC 3.4.22.1]
- PANX1 (130257344): pannexin-1 [K03443]
- TRPM2 (130256578): transient receptor potential cation channel subfamily M member 2 isoform X1 [K04977; EC 3.6.1.13]
- TRPM7 (130257531): transient receptor potential cation channel subfamily M member 7 [K04982; EC 2.7.11.1]
- 130266859: transient receptor potential cation channel subfamily V member 2-like [K04971]
- CASR (130258689): extracellular calcium-sensing receptor [K04612]
- GPRC6A (130251062): LOW QUALITY PROTEIN: G-protein coupled receptor family C group 6 member A [K04622]
- PLCB1 (130250780): 1-phosphatidylinositol 4,5-bisphosphate phosphodiesterase beta-1 isoform X1 [K05858; EC 3.1.4.11]
- PLCB4 (130251914): 1-phosphatidylinositol 4,5-bisphosphate phosphodiesterase beta-4 isoform X1 [K05858; EC 3.1.4.11]
- PLCB2 (130254499): 1-phosphatidylinositol 4,5-bisphosphate phosphodiesterase beta-2 isoform X1 [K05858; EC 3.1.4.11]
- ITPR1 (130258144): inositol 1,4,5-trisphosphate receptor type 1 isoform X1 [K04958]
- ITPR2 (130265231): inositol 1,4,5-trisphosphate receptor type 2 isoform X1 [K04959]
- ITPR3 (130263660): inositol 1,4,5-trisphosphate receptor type 3 isoform X1 [K04960]
- VDAC1 (130258530): voltage-dependent anion-selective channel protein 1 isoform X1 [K05862]
- VDAC2 (130255073): voltage-dependent anion-selective channel protein 2 [K15040]
- VDAC3 (130261964): voltage-dependent anion-selective channel protein 3 isoform X1 [K15041]
- MCU (130255198): calcium uniporter protein, mitochondrial isoform X1 [K20858]
- RNASEL (130256510): 2-5A-dependent ribonuclease isoform X1 [K01165]
- DHX33 (130260893): ATP-dependent RNA helicase DHX33 [K17820; EC 5.6.2.6]
- MFN1 (130256738): mitofusin-1 [K21356; EC 3.6.5.-]
- MFN2 (130261718): mitofusin-2 [K06030; EC 3.6.5.-]
- RIPK1 (130250432): receptor-interacting serine/threonine-protein kinase 1 isoform X1 [K02861; EC 2.7.11.1]
- NAMPT (130266631): nicotinamide phosphoribosyltransferase [K03462; EC 2.4.2.12]
- CYBB (130254202): cytochrome b-245 heavy chain [K21421; EC 1.-.-.-]
- 130257716: cytochrome b-245 light chain [K08009]
- TXNIP (130263428): LOW QUALITY PROTEIN: thioredoxin-interacting protein [K20910]
- 130264863: thioredoxin [K03671]
- TXN2 (130265244): thioredoxin, mitochondrial [K03671]
- NEK7 (130256147): serine/threonine-protein kinase Nek7 [K20876; EC 2.7.11.34]
- BRCC3 (130253197): lys-63-specific deubiquitinase BRCC36 [K11864; EC 3.4.19.-]
- HSP90AB1 (130251200): heat shock protein HSP 90-beta [K04079]
- HSP90AA1 (130253553): heat shock protein HSP 90-alpha [K04079]
- PSTPIP1 (130257454): proline-serine-threonine phosphatase-interacting protein 1 [K12804]
- 130255261: caspase-8-like [K04398; EC 3.4.22.61]
- 130255263: caspase-8-like [K04398; EC 3.4.22.61]
- FADD (130254053): FAS-associated death domain protein [K02373]
- 130254535: NACHT, LRR and PYD domains-containing protein 12-like [K20865]
- PRKCD (130258495): protein kinase C delta type isoform X1 [K06068; EC 2.7.11.13]
- TP53BP1 (130257517): TP53-binding protein 1 isoform X1 [K20915]
- RHOA (130258181): transforming protein RhoA [K04513]
- PKN2 (130256207): serine/threonine-protein kinase N2 [K23691; EC 2.7.11.13]
- YWHAE (130260943): 14-3-3 protein epsilon [K06630]
- IFNAR1 (130251879): interferon alpha/beta receptor 1 [K05130]
- IFNAR2 (130251888): interferon alpha/beta receptor 2 [K05131]
- JAK1 (130256302): tyrosine-protein kinase JAK1 [K11217; EC 2.7.10.2]
- TYK2 (130262633): non-receptor tyrosine-protein kinase TYK2 [K11219; EC 2.7.10.2]
- STAT1 (130255273): signal transducer and activator of transcription 1-alpha/beta [K11220]
- STAT2 (130265681): signal transducer and activator of transcription 2 [K11221]
- TLR4 (130260187): toll-like receptor 4 [K10160]
- TICAM1 (130264539): TIR domain-containing adapter molecule 1 [K05842]
- MYD88 (130249978): myeloid differentiation primary response protein MyD88 [K04729]
- IRAK4 (130262891): interleukin-1 receptor-associated kinase 4 [K04733; EC 2.7.11.1]
- STING1 (130258650): stimulator of interferon genes protein isoform X1 [K12654]

## Compounds on the reference map, across all species
ATP; Calcium cation; L-Homocysteine; Potassium cation; Nitric oxide; D-myo-Inositol 1,4,5-trisphosphate

## Related pathways
- MAPK signaling pathway; Autophagy - animal; Toll-like receptor signaling pathway
